AGORA2 Bacteroides uniformis ERR1022322: Fatty acid oxidation
Organism: Bacteroides uniformis ERR1022322
3 reactions and 6 genes.

- Acetyl-CoA + ATP + Bicarbonate → ADP + H+ + Malonyl-CoA + phosphate in the cytosol. Acetyl Coenzyme A Carboxylase (EC 6.4.1.2), encoded by ERR1022322.contigs.RAST.CDS.2715.
- acyl carrier protein + Malonyl-CoA ⇌ CoA + Malonyl-[acyl-carrier protein] in the cytosol. Malonyl Coenzyme A-Acp Transacylase (EC 2.3.1.85), encoded by ERR1022322.contigs.RAST.CDS.3186.
- acyl carrier protein + Acetyl-CoA ⇌ Acetyl-ACP + CoA in the cytosol. Acetyl Coenzyme A Acp Transacylase (EC 2.3.1.38), encoded by (ERR1022322.contigs.RAST.CDS.3370 or ERR1022322.contigs.RAST.CDS.3723 or ERR1022322.contigs.RAST.CDS.1397) and ERR1022322.contigs.RAST.CDS.684.

Genes: ERR1022322.contigs.RAST.CDS.2715, ERR1022322.contigs.RAST.CDS.3370, ERR1022322.contigs.RAST.CDS.3723, ERR1022322.contigs.RAST.CDS.1397, ERR1022322.contigs.RAST.CDS.684, ERR1022322.contigs.RAST.CDS.3186